7,8-dihydroneopterin triphosphate biosynthesis in Moelleriella libera RCEF 2490

Class: Cofactor biosynthesis. Proteins placed by automatic annotation (unreviewed entries).

Sub-pathway: 7,8-dihydroneopterin triphosphate from GTP
Step 1 of 1: GTP cyclohydrolase I (EC 3.5.4.16). Genes: AAL_03407 (A0A168D7D0)
  GTP + H2O = 7,8-dihydroneopterin 3'-triphosphate + formate + H(+) [RHEA:17473]
